Pathway: Exopolysaccharide biosynthesis - Desemzia incerta
KEGG pathway dinc00543
Organism: Desemzia incerta (Prokaryotes > Bacteria > Bacilli > Desemzia)
The steps and any description are KEGG's general ones. This genome's genes are matched to them by orthology.
Class: Metabolism > Glycan biosynthesis and metabolism

Extracellular polysaccharides or exopolysaccharides (EPS) are diverse macromolecules synthesized by microorganisms and secreted into the surrounding environment. Major parts of biofilms for bacterial communities are formed by exopolysaccharides, such as colonic acid, alginate, Psl polysaccharide, poly-N-acetyl-glucosamine and vibrio polysaccharide. Other examples of EPSs include amylovoran and stewartan in plant-pathogenic bacteria, as well as industrially used xanthan.

## Genes
* QNK01_05880: MraY family glycosyltransferase [K02851; EC 2.7.8.33, 2.7.8.35]
* cysE (QNK01_03340): serine O-acetyltransferase [K00640; EC 2.3.1.30]
